Peptidoglycan biosynthesis in Romboutsia hominis

Class: Cell wall biogenesis. Proteins placed by automatic annotation (unreviewed entries).

Member: D-alanine--D-alanine ligase (EC 6.3.2.4). Genes: ddl (FRIFI_1064, A0A2P2BUD7), ddl (FRIFI_2715, A0A2P2BV65)
  2 D-alanine + ATP = D-alanyl-D-alanine + ADP + phosphate + H(+) [RHEA:11224]
Member: UDP-N-acetylmuramate dehydrogenase (EC 1.3.1.98). Genes: murB (FRIFI_0096, A0A2P2BML3)
  UDP-N-acetyl-alpha-D-muramate + NADP(+) = UDP-N-acetyl-3-O-(1-carboxyvinyl)-alpha-D-glucosamine + NADPH + H(+) [RHEA:12248]
Member: glutamate racemase (EC 5.1.1.3). Genes: murI (FRIFI_2714, A0A2P2BV42)
  L-glutamate = D-glutamate [RHEA:12813]
Member: UDP-N-acetylmuramoyl-L-alanine--D-glutamate ligase (EC 6.3.2.9). Genes: murD (FRIFI_2276, A0A2P2BTV9)
  UDP-N-acetyl-alpha-D-muramoyl-L-alanine + D-glutamate + ATP = UDP-N-acetyl-alpha-D-muramoyl-L-alanyl-D-glutamate + ADP + phosphate + H(+) [RHEA:16429]
Member: UDP-N-acetylglucosamine 1-carboxyvinyltransferase (EC 2.5.1.7). Genes: murA (FRIFI_2273, A0A2P2BTX4), murA (FRIFI_2688, A0A2P2BV08)
  phosphoenolpyruvate + UDP-N-acetyl-alpha-D-glucosamine = UDP-N-acetyl-3-O-(1-carboxyvinyl)-alpha-D-glucosamine + phosphate [RHEA:18681]
Member: UDP-N-acetylmuramate--L-alanine ligase (EC 6.3.2.8). Genes: murC (FRIFI_0021, A0A2P2BMC8)
  UDP-N-acetyl-alpha-D-muramate + L-alanine + ATP = UDP-N-acetyl-alpha-D-muramoyl-L-alanine + ADP + phosphate + H(+) [RHEA:23372]
Member: UDP-N-acetylmuramoyl-L-alanyl-D-glutamate--2,6-diaminopimelate ligase (EC 6.3.2.13). Genes: murE (FRIFI_1095, A0A2P2BQM1)
  UDP-N-acetyl-alpha-D-muramoyl-L-alanyl-D-glutamate + meso-2,6-diaminopimelate + ATP = UDP-N-acetyl-alpha-D-muramoyl-L-alanyl-gamma-D-glutamyl-meso-2,6-diaminopimelate + ADP + phosphate + H(+) [RHEA:23676]
Member: peptidoglycan glycosyltransferase (EC 2.4.99.28). Genes: FRIFI_0662 (A0A2P2BPB9), FRIFI_2441 (A0A2P2BUC2)
  [GlcNAc-(1->4)-Mur2Ac(oyl-L-Ala-gamma-D-Glu-L-Lys-D-Ala-D-Ala)](n)-di-trans,octa-cis-undecaprenyl diphosphate + beta-D-GlcNAc-(1->4)-Mur2Ac(oyl-L-Ala-gamma-D-Glu-L-Lys-D-Ala-D-Ala)-di-trans,octa-cis-undecaprenyl diphosphate = [GlcNAc-(1->4)-Mur2Ac(oyl-L-Ala-gamma-D-Glu-L-Lys-D-Ala-D-Ala)](n+1)-di-trans,octa-cis-undecaprenyl diphosphate + di-trans,octa-cis-undecaprenyl diphosphate + H(+) [RHEA:23708]
Member: UDP-N-acetylmuramoyl-tripeptide--D-alanyl-D-alanine ligase (EC 6.3.2.10). Genes: murF (FRIFI_2278, A0A2P2BTW3)
  D-alanyl-D-alanine + UDP-N-acetyl-alpha-D-muramoyl-L-alanyl-gamma-D-glutamyl-meso-2,6-diaminopimelate + ATP = UDP-N-acetyl-alpha-D-muramoyl-L-alanyl-gamma-D-glutamyl-meso-2,6-diaminopimeloyl-D-alanyl-D-alanine + ADP + phosphate + H(+) [RHEA:28374]
Member: phospho-N-acetylmuramoyl-pentapeptide-transferase (EC 2.7.8.13). Genes: mraY (FRIFI_2277, A0A2P2BXA2)
  UDP-N-acetyl-alpha-D-muramoyl-L-alanyl-gamma-D-glutamyl-meso-2,6-diaminopimeloyl-D-alanyl-D-alanine + di-trans,octa-cis-undecaprenyl phosphate = di-trans,octa-cis-undecaprenyl diphospho-N-acetyl-alpha-D-muramoyl-L-alanyl-D-glutamyl-meso-2,6-diaminopimeloyl-D-alanyl-D-alanine + UMP [RHEA:28386]
Member: undecaprenyldiphospho-muramoylpentapeptide beta-N-acetylglucosaminyltransferase (EC 2.4.1.227). Genes: murG (FRIFI_2274, A0A2P2BTV5)
  di-trans,octa-cis-undecaprenyl diphospho-N-acetyl-alpha-D-muramoyl-L-alanyl-D-glutamyl-meso-2,6-diaminopimeloyl-D-alanyl-D-alanine + UDP-N-acetyl-alpha-D-glucosamine = di-trans,octa-cis-undecaprenyl diphospho-[N-acetyl-alpha-D-glucosaminyl-(1->4)]-N-acetyl-alpha-D-muramoyl-L-alanyl-D-glutamyl-meso-2,6-diaminopimeloyl-D-alanyl-D-alanine + UDP + H(+) [RHEA:31227]
Other members. Genes: murJ (FRIFI_0353, A0A2P2BNC9), FRIFI_0523 (A0A2P2BNX2), FRIFI_1003 (A0A2P2BQC0), FRIFI_1744 (A0A2P2BSC8), murJ (FRIFI_1807, A0A2P2BSK9), FRIFI_1852 (A0A2P2BSP0), murJ (FRIFI_1831, A0A2P2BSR0), FRIFI_2084 (A0A2P2BTF5), murE (FRIFI_2292, A0A2P2BTY6), murJ (FRIFI_2353, A0A2P2BU61), FRIFI_2382 (A0A2P2BU88)
